Organism: Sagittarius serpentarius. Proteins placed by automatic annotation (unreviewed entries).

Sub-pathway: AMP from IMP
Step 2 of 2: adenylosuccinate lyase (EC 4.3.2.2). Genes: Adsl (SAGSER_R00741, A0A7L2H852)
  (2S)-2-[5-amino-1-(5-phospho-beta-D-ribosyl)imidazole-4-carboxamido]succinate = 5-amino-1-(5-phospho-beta-D-ribosyl)imidazole-4-carboxamide + fumarate [RHEA:23920]
  N(6)-(1,2-dicarboxyethyl)-AMP = fumarate + AMP [RHEA:16853]

Pathway: AMP biosynthesis via de novo pathway (purine metabolism) in Sagittarius serpentarius.
